Organism: Cardiobacterium hominis ATCC 15826. Proteins placed by automatic annotation (unreviewed entries).

Member: glycine hydroxymethyltransferase (EC 2.1.2.1). Genes: glyA (HMPREF0198_2273, C8NCP5)
  (6R)-5,10-methylene-5,6,7,8-tetrahydrofolate + glycine + H2O = (6S)-5,6,7,8-tetrahydrofolate + L-serine [RHEA:15481]
Member: methylenetetrahydrofolate reductase (NADH) (EC 1.5.1.54); methylenetetrahydrofolate reductase [NAD(P)H] (EC 1.5.1.20). Genes: metF (HMPREF0198_2391, C8ND13)
  (6S)-5-methyl-5,6,7,8-tetrahydrofolate + NAD(+) = (6R)-5,10-methylene-5,6,7,8-tetrahydrofolate + NADH + H(+) [RHEA:19821]
Member: formate--tetrahydrofolate ligase (EC 6.3.4.3). Genes: fhs (HMPREF0198_0987, C8N909)
  (6S)-5,6,7,8-tetrahydrofolate + formate + ATP = (6R)-10-formyltetrahydrofolate + ADP + phosphate [RHEA:20221]
Member: methenyltetrahydrofolate cyclohydrolase (EC 3.5.4.9); methylenetetrahydrofolate dehydrogenase (NADP(+)) (EC 1.5.1.5). Genes: folD (HMPREF0198_0665, C8N838)
  (6R)-5,10-methenyltetrahydrofolate + H2O = (6R)-10-formyltetrahydrofolate + H(+) [RHEA:23700]
  (6R)-5,10-methylene-5,6,7,8-tetrahydrofolate + NADP(+) = (6R)-5,10-methenyltetrahydrofolate + NADPH [RHEA:22812]
Other members. Genes: HMPREF0198_0567 (C8N7U0)

Pathway: tetrahydrofolate interconversion (one-carbon metabolism) in Cardiobacterium hominis ATCC 15826.
